# Cellular respiration > oxidative phosphorylation > NADH dehydrogenase complex > non-core modules > alpha subcomplex > component NDUFA1

Organism: Malus domestica
Source: MapMan bin assignment (PLAZA 5.0)

Genes assigned to this bin (2):
- MD04G1177900
- MD12G1193500

Identifier: 2.4.1.4.1.1
Parent bin: Cellular respiration > oxidative phosphorylation > NADH dehydrogenase complex > non-core modules > alpha subcomplex
